Organism: Idiomarina zobellii. Proteins placed by automatic annotation (unreviewed entries).

Member: D-alanine--D-alanine ligase (EC 6.3.2.4). Genes: ddl (AFK76_04100, A0A837NBD8)
  2 D-alanine + ATP = D-alanyl-D-alanine + ADP + phosphate + H(+) [RHEA:11224]
Member: UDP-N-acetylmuramate dehydrogenase (EC 1.3.1.98). Genes: murB (AFK76_08995, A0A837N7P9)
  UDP-N-acetyl-alpha-D-muramate + NADP(+) = UDP-N-acetyl-3-O-(1-carboxyvinyl)-alpha-D-glucosamine + NADPH + H(+) [RHEA:12248]
Member: glutamate racemase (EC 5.1.1.3). Genes: murI (AFK76_11410, A0A837NAZ9)
  L-glutamate = D-glutamate [RHEA:12813]
Member: UDP-N-acetylmuramoyl-L-alanine--D-glutamate ligase (EC 6.3.2.9). Genes: murD (AFK76_04120, A0A837NGG7)
  UDP-N-acetyl-alpha-D-muramoyl-L-alanine + D-glutamate + ATP = UDP-N-acetyl-alpha-D-muramoyl-L-alanyl-D-glutamate + ADP + phosphate + H(+) [RHEA:16429]
Member: UDP-N-acetylglucosamine 1-carboxyvinyltransferase (EC 2.5.1.7). Genes: murA (AFK76_04245, A0A837NHK4)
  phosphoenolpyruvate + UDP-N-acetyl-alpha-D-glucosamine = UDP-N-acetyl-3-O-(1-carboxyvinyl)-alpha-D-glucosamine + phosphate [RHEA:18681]
Member: UDP-N-acetylmuramate--L-alanine ligase (EC 6.3.2.8). Genes: murC (AFK76_04105, A0A837NIH4)
  UDP-N-acetyl-alpha-D-muramate + L-alanine + ATP = UDP-N-acetyl-alpha-D-muramoyl-L-alanine + ADP + phosphate + H(+) [RHEA:23372]
Member: UDP-N-acetylmuramoyl-L-alanyl-D-glutamate--2,6-diaminopimelate ligase (EC 6.3.2.13). Genes: murE (AFK76_04135, A0A837NHV9)
  UDP-N-acetyl-alpha-D-muramoyl-L-alanyl-D-glutamate + meso-2,6-diaminopimelate + ATP = UDP-N-acetyl-alpha-D-muramoyl-L-alanyl-gamma-D-glutamyl-meso-2,6-diaminopimelate + ADP + phosphate + H(+) [RHEA:23676]
Member: peptidoglycan glycosyltransferase (EC 2.4.99.28). Genes: AFK76_08475 (A0A837NCB9), mrdB (AFK76_02870, A0A837NCG3), AFK76_05995 (A0A837NFR7), ftsW (AFK76_04115, A0A837NHI6)
  [GlcNAc-(1->4)-Mur2Ac(oyl-L-Ala-gamma-D-Glu-L-Lys-D-Ala-D-Ala)](n)-di-trans,octa-cis-undecaprenyl diphosphate + beta-D-GlcNAc-(1->4)-Mur2Ac(oyl-L-Ala-gamma-D-Glu-L-Lys-D-Ala-D-Ala)-di-trans,octa-cis-undecaprenyl diphosphate = [GlcNAc-(1->4)-Mur2Ac(oyl-L-Ala-gamma-D-Glu-L-Lys-D-Ala-D-Ala)](n+1)-di-trans,octa-cis-undecaprenyl diphosphate + di-trans,octa-cis-undecaprenyl diphosphate + H(+) [RHEA:23708]
Member: UDP-N-acetylmuramoyl-tripeptide--D-alanyl-D-alanine ligase (EC 6.3.2.10). Genes: murF (AFK76_04130, A0A837NFV4)
  D-alanyl-D-alanine + UDP-N-acetyl-alpha-D-muramoyl-L-alanyl-gamma-D-glutamyl-meso-2,6-diaminopimelate + ATP = UDP-N-acetyl-alpha-D-muramoyl-L-alanyl-gamma-D-glutamyl-meso-2,6-diaminopimeloyl-D-alanyl-D-alanine + ADP + phosphate + H(+) [RHEA:28374]
Member: phospho-N-acetylmuramoyl-pentapeptide-transferase (EC 2.7.8.13). Genes: mraY (AFK76_04125, A0A837NJG1)
  UDP-N-acetyl-alpha-D-muramoyl-L-alanyl-gamma-D-glutamyl-meso-2,6-diaminopimeloyl-D-alanyl-D-alanine + di-trans,octa-cis-undecaprenyl phosphate = di-trans,octa-cis-undecaprenyl diphospho-N-acetyl-alpha-D-muramoyl-L-alanyl-D-glutamyl-meso-2,6-diaminopimeloyl-D-alanyl-D-alanine + UMP [RHEA:28386]
Member: undecaprenyldiphospho-muramoylpentapeptide beta-N-acetylglucosaminyltransferase (EC 2.4.1.227). Genes: murG (AFK76_04110, A0A837NG31)
  di-trans,octa-cis-undecaprenyl diphospho-N-acetyl-alpha-D-muramoyl-L-alanyl-D-glutamyl-meso-2,6-diaminopimeloyl-D-alanyl-D-alanine + UDP-N-acetyl-alpha-D-glucosamine = di-trans,octa-cis-undecaprenyl diphospho-[N-acetyl-alpha-D-glucosaminyl-(1->4)]-N-acetyl-alpha-D-muramoyl-L-alanyl-D-glutamyl-meso-2,6-diaminopimeloyl-D-alanyl-D-alanine + UDP + H(+) [RHEA:31227]
Other members. Genes: ftsI (AFK76_04140, A0A837N9I9), murJ (AFK76_03795, A0A837NAU0), mrdA (AFK76_02865, A0A837NEW3), AFK76_02885 (A0A837NID1)

Pathway: peptidoglycan biosynthesis (cell wall biogenesis) in Idiomarina zobellii.
